Glycine cleavage in Mycoavidus cysteinexigens B1EB

Genome GCF_003966915.1 (Betaproteobacteria); 5 of 5 orthologous groups present.

- GcvP1, Glycine cleavage system protein P (pyridoxal-binding), N-terminal domain (COG0403; EC 1.4.4.2): MCB1EB_RS09965 (WP_045364677.1, 1000 aa)
- GcvP2, Glycine cleavage system protein P (pyridoxal-binding), C-terminal domain (COG1003; EC 1.4.4.2): MCB1EB_RS09965 (WP_045364677.1, 1000 aa)
- GcvT, Glycine cleavage system protein T (aminomethyltransferase) (COG0404; EC 2.1.2.10): MCB1EB_RS09975 (WP_045364672.1, 374 aa)
- GcvH, Glycine cleavage system protein H (lipoate-binding) (COG0509): MCB1EB_RS09970 (WP_045364673.1, 126 aa)
- Lpd, Dihydrolipoyl dehydrogenase (COG1249; EC 1.8.1.4): MCB1EB_RS05620 (WP_045362260.1, 478 aa)
